Starch and sucrose metabolism in Geobacillus subterraneus
Subsystem of KBase model GCF_001618685.1, a genome-scale metabolic model of Geobacillus subterraneus. It holds 6 reactions and 9 genes.
The model file names no subsystems; reactions are grouped by the subsystem or pathway that their identifiers have in BiGG, VMH, KEGG or MetaCyc, so a group may be only a fragment of its pathway.

- H2O + Maltose => 2 D-Glucose in the cytosol. maltose glucohydrolase (EC 3.2.1.20), encoded by GS3922_RS12935. KEGG R06084.
- H2O + Trehalose 6-phosphate <=> D-Glucose + D-glucose-6-phosphate in the cytosol. alpha,alpha-Trehalose-6-phosphate phosphoglucohydrolase (EC 3.2.1.122, 3.2.1.93), encoded by GS3922_RS07810. KEGG R06113.
- H2O + TRHL <=> 2 D-Glucose in the cytosol. alpha,alpha-Trehalose glucohydrolase (EC 3.2.1.28), encoded by GS3922_RS08210 or GS3922_RS08210. KEGG R06103.
- ATP + Glucose-1-phosphate <=> PPi + ADPglucose in the cytosol. ATP:alpha-D-glucose-1-phosphate adenylyltransferase (EC 2.7.7.27), encoded by GS3922_RS01840 and GS3922_RS01845. KEGG R00948.
- H2O + CELB => 2 beta-D-Glucose in the cytosol. cellobiose glucohydrolase (EC 3.2.1.21), encoded by GS3922_RS04385 and GS3922_RS00195 and GS3922_RS07220 and GS3922_RS06725. KEGG R06092.
- H2O + CELB => 2 D-Glucose in the cytosol. cellobiose glucohydrolase (EC 3.2.1.21, 3.2.1.74), encoded by GS3922_RS04385 and GS3922_RS00195 and GS3922_RS07220 and GS3922_RS06725. KEGG R06104.

Genes: GS3922_RS12935, GS3922_RS01840, GS3922_RS01845, GS3922_RS04385, GS3922_RS00195, GS3922_RS07220, GS3922_RS06725, GS3922_RS07810, GS3922_RS08210